Nucleotide excision repair - Glycine max (soybean)
KEGG pathway gmx03420
Organism: Glycine max (soybean) (Eukaryotes > Plants > Eudicots > Pea family)
Genes are placed on KEGG's reference pathway by orthology. The organism may not use every step.
Class: Genetic Information Processing > Replication and repair

Nucleotide excision repair (NER) is a mechanism to recognize and repair bulky DNA damage caused by compounds, environmental carcinogens, and exposure to UV-light. In humans hereditary defects in the NER pathway are linked to at least three diseases: xeroderma pigmentosum (XP), Cockayne syndrome (CS), and trichothiodystrophy (TTD). The repair of damaged DNA involves at least 30 polypeptides within two different sub-pathways of NER known as transcription-coupled repair (TCR-NER) and global genome repair (GGR-NER). TCR refers to the expedited repair of lesions located in the actively transcribed strand of genes by RNA polymerase II (RNAP II). In GGR-NER the first step of damage recognition involves XPC-hHR23B complex together with XPE complex (in prokaryotes, uvrAB complex). The following steps of GGR-NER and TCR-NER are similar.

Genes:
100776618: LOW QUALITY PROTEIN: cyclin-dependent kinase D-3-like [K02202; EC 2.7.11.22, 2.7.11.23]
100786357: cyclin-dependent kinase D-3 isoform X2 [K02202; EC 2.7.11.22, 2.7.11.23]
100813673: cyclin-dependent kinase D-3 [K02202; EC 2.7.11.22, 2.7.11.23]
100814263: cyclin-dependent kinase D-3 [K02202; EC 2.7.11.22, 2.7.11.23]
100778115: LOW QUALITY PROTEIN: DNA polymerase epsilon catalytic subunit A-like [K02324; EC 2.7.7.7]
100812003: DNA polymerase epsilon catalytic subunit A [K02324; EC 2.7.7.7]
100784116: DNA polymerase epsilon subunit B isoform X2 [K02325; EC 2.7.7.7]
100306382: uncharacterized protein LOC100306382 [K02326; EC 2.7.7.7]
100819488: DNA polymerase epsilon subunit 3 [K02326; EC 2.7.7.7]
100817379: DNA polymerase delta catalytic subunit [K02327; EC 2.7.7.7]
POLD1 (548092): DNA polymerase delta catalytic subunit [K02327; EC 2.7.7.7]
100805951: DNA polymerase delta small subunit isoform X1 [K02328]
100790704: DNA polymerase I B, chloroplastic/mitochondrial isoform X1 [K02335; EC 2.7.7.7]
100797016: DNA polymerase I A, chloroplastic/mitochondrial [K02335; EC 2.7.7.7]
100807239: DNA polymerase I A, chloroplastic/mitochondrial [K02335; EC 2.7.7.7]
100778777: DNA-directed RNA polymerase II subunit RPB1-like [K03006; EC 2.7.7.6]
100804975: DNA-directed RNA polymerase II subunit RPB1 [K03006; EC 2.7.7.6]
100812506: DNA-directed RNA polymerase II subunit RPB1 [K03006; EC 2.7.7.6]
100527865: DNA-directed RNA polymerases II, IV and V subunit 11 [K03008]
100790162: DNA-directed RNA polymerase II subunit RPB2 [K03010; EC 2.7.7.6]
100810288: DNA-directed RNA polymerase II subunit RPB2 [K03010; EC 2.7.7.6]
100779047: DNA-directed RNA polymerases II, IV and V subunit 3 [K03011]
100792565: DNA-directed RNA polymerases II, IV and V subunit 3 [K03011]
100793057: DNA-directed RNA polymerase II subunit RPB7 [K03015]
RNA polymerase II (547985): DNA-directed RNA polymerase II subunit RPB7 [K03015]
100776751: uncharacterized protein LOC100776751 [K03143]
100784255: general transcription and DNA repair factor IIH subunit TFB2 [K03144]
100793247: uncharacterized protein LOC100793247 isoform X1 [K03504]
100812372: DNA polymerase delta subunit 3 [K03504]
100500045: uncharacterized protein LOC100500045 [K03868; EC 2.3.2.32]
100526919: uncharacterized protein LOC100526919 [K03868; EC 2.3.2.32]
100789570: RING-box protein 1a [K03868; EC 2.3.2.32]
100798515: RING-box protein 1a [K03868; EC 2.3.2.32]
100800023: cyclin-H1-1 isoform X2 [K06634]
100777091: replication protein A 70 kDa DNA-binding subunit B [K07466]
100778597: replication protein A 70 kDa DNA-binding subunit A [K07466]
100792409: replication protein A 70 kDa DNA-binding subunit A [K07466]
100527914: protein DAMAGED DNA-BINDING 2 [K10140]
100793506: protein DAMAGED DNA-BINDING 2 isoform X1 [K10140]
100790433: WD repeat-containing protein ATCSA-1 [K10570]
100815581: WD repeat-containing protein ATCSA-1 [K10570]
100779748: cullin-4 [K10609]
100797895: cullin-4 isoform X1 [K10609]
100805491: cullin-4 [K10609]
100777459: DNA damage-binding protein 1 [K10610]
100306197: uncharacterized protein LOC100306197 [K10740]
100306641: uncharacterized protein LOC100306641 [K10740]
100783155: DNA ligase 1 [K10747; EC 6.5.1.1, 6.5.1.6, 6.5.1.7]
100790070: replication factor C subunit 1 isoform X1 [K10754]
100775926: replication factor C subunit 2 [K10755]
100781364: replication factor C subunit 2 [K10755]
100788329: replication factor C subunit 2 isoform X1 [K10755]
100798331: replication factor C subunit 2 [K10755]
100782652: replication factor C subunit 3 [K10756]
100795321: uncharacterized protein LOC100795321 [K10756]
100805231: replication factor C subunit 3 [K10756]
100807039: replication factor C subunit 3 isoform X1 [K10756]
100817775: uncharacterized protein LOC100817775 isoform X2 [K10756]
100818329: uncharacterized protein LOC100818329 [K10756]
102664389: uncharacterized protein LOC102664389 [K10756]
100818100: xeroderma pigmentosum group C-complementing protein [K10838]
100778187: ubiquitin receptor RAD23b isoform X1 [K10839]
100804038: ubiquitin receptor RAD23b [K10839]
100809066: uncharacterized protein LOC100809066 [K10839]
100813881: ubiquitin receptor RAD23c-like isoform 1 [K10839]
100814162: ubiquitin receptor RAD23c [K10839]
100817821: ubiquitin receptor RAD23d [K10839]
100818012: ubiquitin receptor RAD23c [K10839]
100819019: uncharacterized protein LOC100819019 [K10839]
100820025: protein CHROMATIN REMODELING 8 [K10841]
100305654: CDK-activating kinase assembly factor MAT1 [K10842]
100789550: general transcription and DNA repair factor IIH helicase subunit XPB1 isoform X2 [K10843; EC 5.6.2.4]
100818501: general transcription and DNA repair factor IIH helicase subunit XPB1 isoform X2 [K10843; EC 5.6.2.4]
100801650: general transcription and DNA repair factor IIH helicase subunit XPD [K10844; EC 5.6.2.3]
100806384: general transcription and DNA repair factor IIH helicase subunit XPD [K10844; EC 5.6.2.3]
100820295: DNA excision repair protein ERCC-5 [K10846]
100812359: DNA excision repair protein ERCC-4 [K10848; EC 3.1.-.-]
100777022: DNA excision repair protein ERCC-1 [K10849]
100817832: UV-stimulated scaffold protein A homolog [K23720]
